Glycogen biosynthesis in [Clostridium] innocuum 2959

Class: Glycan biosynthesis. Proteins placed by automatic annotation (unreviewed entries).

Member: glucose-1-phosphate adenylyltransferase (EC 2.7.7.27). Genes: glgC (HMPREF1094_01555, N9VEP7)
  alpha-D-glucose 1-phosphate + ATP + H(+) = ADP-alpha-D-glucose + diphosphate [RHEA:12120]
Member: starch synthase (EC 2.4.1.21). Genes: glgA (HMPREF1094_01557, N9WNJ5)
  [(1->4)-alpha-D-glucosyl](n) + ADP-alpha-D-glucose = [(1->4)-alpha-D-glucosyl](n+1) + ADP + H(+) [RHEA:18189]
Other members. Genes: HMPREF1094_00340 (N9VBV9)
